Organism: Oryza meridionalis
Source: PlantRegMap
Method: promoter scan with the factor's binding motif, no further support

Genes with the motif in their promoter (1438):
EFTS, KATNA1, MLO, NCRNA_1067, NCRNA_1116, NCRNA_1142, NCRNA_1156, NCRNA_1226, NCRNA_124, NCRNA_1275, NCRNA_1276, NCRNA_1294, NCRNA_1312, NCRNA_1409, NCRNA_153, NCRNA_154, NCRNA_162, NCRNA_167, NCRNA_1705, NCRNA_1744, NCRNA_1746, NCRNA_184, NCRNA_185, NCRNA_187, NCRNA_188,
NCRNA_1900, NCRNA_1922, NCRNA_195, NCRNA_1958, NCRNA_1982, NCRNA_1994, NCRNA_2102, NCRNA_313, NCRNA_327, NCRNA_366, NCRNA_419, NCRNA_472, NCRNA_50, NCRNA_532, NCRNA_570, NCRNA_609, NCRNA_615, NCRNA_65, NCRNA_653, NCRNA_6658, NCRNA_6727, NCRNA_6781, NCRNA_6828, NCRNA_6841, NCRNA_6842,
NCRNA_6848, NCRNA_6849, NCRNA_6862, NCRNA_690, NCRNA_693, NCRNA_6950, NCRNA_702, NCRNA_7022, NCRNA_7025, NCRNA_7064, NCRNA_7110, NCRNA_7153, NCRNA_7206, NCRNA_7234, NCRNA_76, NCRNA_844, NCRNA_859, NCRNA_863, NCRNA_912, NCRNA_931, NCRNA_934, NCRNA_939, NRAMP5, OMERI01G00150, OMERI01G00180,
OMERI01G00700, OMERI01G01010, OMERI01G01050, OMERI01G01070, OMERI01G01120, OMERI01G01560, OMERI01G02630, OMERI01G02690, OMERI01G03240, OMERI01G03790, OMERI01G03820, OMERI01G03910, OMERI01G04460, OMERI01G04960, OMERI01G05080, OMERI01G05190, OMERI01G05250, OMERI01G05380, OMERI01G05390, OMERI01G05580, OMERI01G05860, OMERI01G06120, OMERI01G06160, OMERI01G06200, OMERI01G07300,
OMERI01G07620, OMERI01G07630, OMERI01G07940, OMERI01G07980, OMERI01G08100, OMERI01G08130, OMERI01G08230, OMERI01G08240, OMERI01G08330, OMERI01G08470, OMERI01G08590, OMERI01G08930, OMERI01G09040, OMERI01G09420, OMERI01G09590, OMERI01G09630, OMERI01G09950, OMERI01G10140, OMERI01G10580, OMERI01G10760, OMERI01G10980, OMERI01G11230, OMERI01G11250, OMERI01G11330, OMERI01G11500,
OMERI01G12230, OMERI01G12360, OMERI01G12410, OMERI01G12530, OMERI01G12660, OMERI01G12760, OMERI01G12840, OMERI01G13000, OMERI01G13100, OMERI01G13160, OMERI01G13220, OMERI01G13510, OMERI01G13900, OMERI01G14230, OMERI01G14250, OMERI01G14350, OMERI01G14440, OMERI01G14460, OMERI01G14530, OMERI01G14560, OMERI01G14630, OMERI01G14720, OMERI01G14770, OMERI01G14830, OMERI01G15090,
OMERI01G15540, OMERI01G15580, OMERI01G15680, OMERI01G16130, OMERI01G16150, OMERI01G16300, OMERI01G16420, OMERI01G16440, OMERI01G16980, OMERI01G17170, OMERI01G17190, OMERI01G17350, OMERI01G17960, OMERI01G18020, OMERI01G18620, OMERI01G18770, OMERI01G19070, OMERI01G19640, OMERI01G20220, OMERI01G20590, OMERI01G20690, OMERI01G21070, OMERI01G21600, OMERI01G21710, OMERI01G21920,
OMERI01G22040, OMERI01G22360, OMERI01G22580, OMERI01G23010, OMERI01G24190, OMERI01G24280, OMERI01G24560, OMERI01G24590, OMERI01G25330, OMERI01G25340, OMERI01G25570, OMERI01G25700, OMERI01G25980, OMERI01G26280, OMERI01G26380, OMERI01G26610, OMERI01G27390, OMERI01G27420, OMERI01G27510, OMERI01G28020, OMERI01G28260, OMERI01G28370, OMERI01G28400, OMERI01G28660, OMERI01G28880,
OMERI01G28910, OMERI01G28960, OMERI01G29070, OMERI01G29340, OMERI01G29610, OMERI01G29720, OMERI01G29920, OMERI01G30040, OMERI01G30330, OMERI01G30490, OMERI01G30820, OMERI01G30880, OMERI01G31040, OMERI01G32030, OMERI01G32240, OMERI01G32870, OMERI01G33110, OMERI01G33170, OMERI01G33350, OMERI01G33940, OMERI01G33970, OMERI01G33990, OMERI01G34230, OMERI01G34630, OMERI01G35160,
OMERI01G35290, OMERI01G35520, OMERI01G35940, OMERI01G36080, OMERI01G36470, OMERI01G37530, OMERI01G37740, OMERI01G37790, OMERI01G37820, OMERI01G37940, OMERI01G37990, OMERI01G38230, OMERI01G38530, OMERI01G38550, OMERI01G38610, OMERI01G38740, OMERI01G39000, OMERI01G39370, OMERI01G39630, OMERI01G39930, OMERI01G39940, OMERI01G40020, OMERI01G40600, OMERI01G40850, OMERI01G41460,
OMERI01G41600, OMERI01G41610, OMERI01G42010, OMERI01G42090, OMERI01G42170, OMERI01G42180, OMERI02G00080, OMERI02G00090, OMERI02G00180, OMERI02G00270, OMERI02G00280, OMERI02G00330, OMERI02G00570, OMERI02G00800, OMERI02G00840, OMERI02G00980, OMERI02G01060, OMERI02G01370, OMERI02G01600, OMERI02G01870, OMERI02G01890, OMERI02G02080, OMERI02G02130, OMERI02G02420, OMERI02G02430,
OMERI02G02450, OMERI02G02530, OMERI02G02920, OMERI02G02980, OMERI02G03310, OMERI02G03790, OMERI02G05220, OMERI02G05290, OMERI02G05410, OMERI02G05660, OMERI02G05920, OMERI02G06520, OMERI02G06620, OMERI02G07010, OMERI02G07520, OMERI02G09290, OMERI02G09300, OMERI02G09450, OMERI02G09600, OMERI02G09730, OMERI02G09760, OMERI02G09830, OMERI02G10130, OMERI02G10300, OMERI02G10580,
OMERI02G10900, OMERI02G11140, OMERI02G11390, OMERI02G11610, OMERI02G12340, OMERI02G12840, OMERI02G12940, OMERI02G13150, OMERI02G13260, OMERI02G13330, OMERI02G13450, OMERI02G13500, OMERI02G13600, OMERI02G13630, OMERI02G13850, OMERI02G14220, OMERI02G14240, OMERI02G14540, OMERI02G14550, OMERI02G15520, OMERI02G15810, OMERI02G15940, OMERI02G16790, OMERI02G16940, OMERI02G17150,
OMERI02G17250, OMERI02G17260, OMERI02G17610, OMERI02G17660, OMERI02G17700, OMERI02G17800, OMERI02G18220, OMERI02G18450, OMERI02G18880, OMERI02G19690, OMERI02G19950, OMERI02G20850, OMERI02G20870, OMERI02G20940, OMERI02G21090, OMERI02G21420, OMERI02G21450, OMERI02G21480, OMERI02G21620, OMERI02G21710, OMERI02G21740, OMERI02G21800, OMERI02G22030, OMERI02G22120, OMERI02G22430,
OMERI02G22450, OMERI02G22850, OMERI02G23700, OMERI02G23710, OMERI02G23750, OMERI02G23790, OMERI02G23860, OMERI02G23900, OMERI02G23930, OMERI02G23970, OMERI02G24380, OMERI02G25160, OMERI02G25740, OMERI02G25930, OMERI02G26300, OMERI02G26350, OMERI02G26360, OMERI02G27170, OMERI02G27600, OMERI02G28100, OMERI02G28290, OMERI02G28380, OMERI02G28430, OMERI02G28480, OMERI02G28490,
OMERI02G28690, OMERI02G29020, OMERI02G29560, OMERI02G29860, OMERI02G29970, OMERI02G30170, OMERI02G30500, OMERI02G30550, OMERI02G31240, OMERI02G31960, OMERI02G32310, OMERI02G32480, OMERI02G32570, OMERI02G33130, OMERI02G33340, OMERI02G33930, OMERI02G34830, OMERI02G35150, OMERI02G35260, OMERI02G35380, OMERI02G35510, OMERI02G35520, OMERI02G35650, OMERI02G35820, OMERI03G00230,
OMERI03G00280, OMERI03G00370, OMERI03G00620, OMERI03G00740, OMERI03G00850, OMERI03G00890, OMERI03G01070, OMERI03G01360, OMERI03G01470, OMERI03G02680, OMERI03G03130, OMERI03G03290, OMERI03G03730, OMERI03G03840, OMERI03G03930, OMERI03G04100, OMERI03G04290, OMERI03G04380, OMERI03G04630, OMERI03G05790, OMERI03G05840, OMERI03G05940, OMERI03G06120, OMERI03G06280, OMERI03G06400,
OMERI03G06780, OMERI03G07070, OMERI03G07160, OMERI03G07540, OMERI03G07650, OMERI03G08060, OMERI03G08450, OMERI03G08620, OMERI03G08760, OMERI03G09190, OMERI03G09500, OMERI03G09690, OMERI03G10030, OMERI03G10120, OMERI03G10460, OMERI03G11490, OMERI03G11730, OMERI03G11740, OMERI03G12310, OMERI03G12520, OMERI03G13510, OMERI03G14140, OMERI03G14260, OMERI03G14610, OMERI03G14890,
OMERI03G15590, OMERI03G15950, OMERI03G16000, OMERI03G16010, OMERI03G16110, OMERI03G16300, OMERI03G16340, OMERI03G16560, OMERI03G16760, OMERI03G16820, OMERI03G17070, OMERI03G17260, OMERI03G17370, OMERI03G17600, OMERI03G17640, OMERI03G17680, OMERI03G17780, OMERI03G17810, OMERI03G17820, OMERI03G17860, OMERI03G18120, OMERI03G18220, OMERI03G19630, OMERI03G19690, OMERI03G19870,
OMERI03G20420, OMERI03G20650, OMERI03G20780, OMERI03G20900, OMERI03G20930, OMERI03G20940, OMERI03G21110, OMERI03G21830, OMERI03G22410, OMERI03G23100, OMERI03G23380, OMERI03G23430, OMERI03G23640, OMERI03G23650, OMERI03G23700, OMERI03G23960, OMERI03G24140, OMERI03G24180, OMERI03G24260, OMERI03G24600, OMERI03G24610, OMERI03G24620, OMERI03G24960, OMERI03G25680, OMERI03G26590,
OMERI03G26860, OMERI03G26880, OMERI03G27030, OMERI03G27040, OMERI03G27050, OMERI03G27490, OMERI03G27590, OMERI03G28150, OMERI03G28590, OMERI03G28630, OMERI03G28650, OMERI03G28780, OMERI03G28940, OMERI03G28960, OMERI03G29610, OMERI03G29630, OMERI03G29720, OMERI03G29740, OMERI03G29760, OMERI03G29870, OMERI03G30620, OMERI03G30840, OMERI03G31170, OMERI03G31540, OMERI03G31590,
OMERI03G32070, OMERI03G32210, OMERI03G32880, OMERI03G33140, OMERI03G33390, OMERI03G33690, OMERI03G33730, OMERI03G34090, OMERI03G34150, OMERI03G34440, OMERI03G34500, OMERI03G34560, OMERI03G35370, OMERI03G35850, OMERI03G35990, OMERI03G36500, OMERI03G36510, OMERI03G37160, OMERI03G37220, OMERI03G37270, OMERI03G37680, OMERI03G37730, OMERI03G37870, OMERI03G38170, OMERI04G00350,
OMERI04G00420, OMERI04G00720, OMERI04G00750, OMERI04G00780, OMERI04G00790, OMERI04G00870, OMERI04G01060, OMERI04G01470, OMERI04G01730, OMERI04G01860, OMERI04G01920, OMERI04G02360, OMERI04G02400, OMERI04G02570, OMERI04G02700, OMERI04G02970, OMERI04G03150, OMERI04G03290, OMERI04G03570, OMERI04G03960, OMERI04G04400, OMERI04G04650, OMERI04G04860, OMERI04G04910, OMERI04G05380,
OMERI04G05480, OMERI04G05580, OMERI04G05590, OMERI04G05710, OMERI04G05860, OMERI04G05910, OMERI04G06080, OMERI04G06330, OMERI04G06970, OMERI04G07220, OMERI04G07440, OMERI04G07450, OMERI04G07770, OMERI04G07930, OMERI04G08270, OMERI04G08580, OMERI04G08820, OMERI04G09010, OMERI04G09370, OMERI04G09520, OMERI04G09670, OMERI04G10020, OMERI04G10150, OMERI04G10550, OMERI04G10920,
OMERI04G11800, OMERI04G11830, OMERI04G11960, OMERI04G11980, OMERI04G12010, OMERI04G12020, OMERI04G12230, OMERI04G12360, OMERI04G12450, OMERI04G13240, OMERI04G13370, OMERI04G13380, OMERI04G13440, OMERI04G13480, OMERI04G14050, OMERI04G14310, OMERI04G14490, OMERI04G14820, OMERI04G14910, OMERI04G14960, OMERI04G15670, OMERI04G15710, OMERI04G15750, OMERI04G15860, OMERI04G16240,
OMERI04G16300, OMERI04G16360, OMERI04G16550, OMERI04G16610, OMERI04G16780, OMERI04G17110, OMERI04G17410, OMERI04G17560, OMERI04G17950, OMERI04G18670, OMERI04G18730, OMERI04G18830, OMERI04G18850, OMERI04G18980, OMERI04G19060, OMERI04G19180, OMERI04G19450, OMERI04G19680, OMERI04G19830, OMERI04G19970, OMERI04G20020, OMERI04G20330, OMERI04G20350, OMERI04G20430, OMERI04G20510,
OMERI04G21060, OMERI04G21080, OMERI04G21200, OMERI04G21640, OMERI04G21650, OMERI04G22010, OMERI04G22200, OMERI04G22280, OMERI04G22320, OMERI04G22390, OMERI04G22650, OMERI04G22720, OMERI04G22990, OMERI04G23220, OMERI04G23520, OMERI04G23600, OMERI04G23650, OMERI04G24420, OMERI04G24720, OMERI04G25160, OMERI04G25420, OMERI04G25660, OMERI04G25680, OMERI04G25990, OMERI04G26260,
OMERI05G00430, OMERI05G00450, OMERI05G00690, OMERI05G00730, OMERI05G01160, OMERI05G01310, OMERI05G01450, OMERI05G02040, OMERI05G02050, OMERI05G02120, OMERI05G02150, OMERI05G02190, OMERI05G02280, OMERI05G02420, OMERI05G02790, OMERI05G02810, OMERI05G02820, OMERI05G02870, OMERI05G03000, OMERI05G03120, OMERI05G03250, OMERI05G03770, OMERI05G03980, OMERI05G04120, OMERI05G04380,
OMERI05G04550, OMERI05G04710, OMERI05G04860, OMERI05G05020, OMERI05G05080, OMERI05G05310, OMERI05G06180, OMERI05G06220, OMERI05G06280, OMERI05G06600, OMERI05G06920, OMERI05G07680, OMERI05G07760, OMERI05G07780, OMERI05G07800, OMERI05G07910, OMERI05G07940, OMERI05G07970, OMERI05G08380, OMERI05G08390, OMERI05G08520, OMERI05G08870, OMERI05G09160, OMERI05G09220, OMERI05G09570,
OMERI05G09620, OMERI05G10810, OMERI05G10860, OMERI05G11130, OMERI05G11420, OMERI05G11590, OMERI05G11620, OMERI05G11740, OMERI05G11940, OMERI05G12020, OMERI05G12860, OMERI05G13040, OMERI05G13680, OMERI05G13830, OMERI05G14300, OMERI05G14490, OMERI05G14660, OMERI05G14920, OMERI05G15860, OMERI05G15920, OMERI05G16150, OMERI05G17120, OMERI05G17150, OMERI05G17460, OMERI05G17550,
OMERI05G17730, OMERI05G17760, OMERI05G17800, OMERI05G17830, OMERI05G17920, OMERI05G18040, OMERI05G18160, OMERI05G18560, OMERI05G18620, OMERI05G18850, OMERI05G18990, OMERI05G19130, OMERI05G19440, OMERI05G19450, OMERI05G19630, OMERI05G19650, OMERI05G19670, OMERI05G19850, OMERI05G20080, OMERI05G20360, OMERI05G20740, OMERI05G21220, OMERI05G21270, OMERI05G21370, OMERI05G21560,
OMERI05G21700, OMERI05G21930, OMERI05G22550, OMERI05G22730, OMERI05G22910, OMERI05G22990, OMERI05G23020, OMERI05G23280, OMERI05G23330, OMERI05G23340, OMERI05G23440, OMERI05G23830, OMERI06G00080, OMERI06G00120, OMERI06G00430, OMERI06G00480, OMERI06G00550, OMERI06G00610, OMERI06G00710, OMERI06G00880, OMERI06G01150, OMERI06G01160, OMERI06G01220, OMERI06G01240, OMERI06G01400,
OMERI06G01560, OMERI06G01740, OMERI06G02530, OMERI06G02590, OMERI06G02690, OMERI06G02790, OMERI06G02850, OMERI06G02920, OMERI06G02930, OMERI06G03000, OMERI06G03180, OMERI06G03190, OMERI06G03380, OMERI06G03560, OMERI06G03700, OMERI06G04070, OMERI06G04410, OMERI06G04500, OMERI06G05090, OMERI06G05760, OMERI06G05990, OMERI06G06090, OMERI06G06230, OMERI06G06370, OMERI06G06940,
OMERI06G07050, OMERI06G07200, OMERI06G07240, OMERI06G07440, OMERI06G07510, OMERI06G07580, OMERI06G08090, OMERI06G08200, OMERI06G08340, OMERI06G08440, OMERI06G09130, OMERI06G09300, OMERI06G10360, OMERI06G10380, OMERI06G10670, OMERI06G10940, OMERI06G10950, OMERI06G11040, OMERI06G11170, OMERI06G11210, OMERI06G11450, OMERI06G11610, OMERI06G12020, OMERI06G12430, OMERI06G12520,
OMERI06G13570, OMERI06G14240, OMERI06G14360, OMERI06G14720, OMERI06G14790, OMERI06G14800, OMERI06G14870, OMERI06G14930, OMERI06G15190, OMERI06G15590, OMERI06G15930, OMERI06G16190, OMERI06G16340, OMERI06G16610, OMERI06G16640, OMERI06G17530, OMERI06G17560, OMERI06G17640, OMERI06G17800, OMERI06G18200, OMERI06G18310, OMERI06G18750, OMERI06G18790, OMERI06G19480, OMERI06G19630,
OMERI06G19840, OMERI06G19920, OMERI06G20540, OMERI06G20930, OMERI06G21050, OMERI06G22200, OMERI06G22290, OMERI06G22350, OMERI06G22410, OMERI06G22510, OMERI06G22910, OMERI06G23040, OMERI06G23050, OMERI06G23180, OMERI06G23470, OMERI06G23490, OMERI06G23620, OMERI06G23880, OMERI06G24010, OMERI06G24190, OMERI06G24200, OMERI06G24260, OMERI06G24450, OMERI06G24920, OMERI06G25160,
OMERI06G25300, OMERI06G25390, OMERI06G25600, OMERI06G25760, OMERI06G25930, OMERI06G26380, OMERI06G26520, OMERI06G26690, OMERI06G26930, OMERI06G27900, OMERI06G27980, OMERI06G28020, OMERI07G00090, OMERI07G00160, OMERI07G00940, OMERI07G01020, OMERI07G01030, OMERI07G01140, OMERI07G01570, OMERI07G01640, OMERI07G01810, OMERI07G01820, OMERI07G01930, OMERI07G01940, OMERI07G02070,
OMERI07G02150, OMERI07G03290, OMERI07G03410, OMERI07G03460, OMERI07G03590, OMERI07G04480, OMERI07G04970, OMERI07G05520, OMERI07G05570, OMERI07G06310, OMERI07G06740, OMERI07G07380, OMERI07G07520, OMERI07G07910, OMERI07G08000, OMERI07G08560, OMERI07G08570, OMERI07G08760, OMERI07G08930, OMERI07G09050, OMERI07G09400, OMERI07G10110, OMERI07G10120, OMERI07G10670, OMERI07G10710,
OMERI07G10890, OMERI07G11010, OMERI07G11070, OMERI07G11130, OMERI07G11200, OMERI07G11210, OMERI07G11480, OMERI07G11650, OMERI07G12070, OMERI07G12080, OMERI07G12270, OMERI07G13520, OMERI07G13530, OMERI07G13670, OMERI07G14410, OMERI07G14440, OMERI07G14500, OMERI07G14700, OMERI07G15120, OMERI07G15770, OMERI07G16250, OMERI07G16460, OMERI07G16560, OMERI07G16720, OMERI07G17230,
OMERI07G17400, OMERI07G17550, OMERI07G17720, OMERI07G17860, OMERI07G18090, OMERI07G18250, OMERI07G18610, OMERI07G19810, OMERI07G19940, OMERI07G20190, OMERI07G20460, OMERI07G20470, OMERI07G20520, OMERI07G20570, OMERI07G20700, OMERI07G21360, OMERI07G21480, OMERI07G21670, OMERI07G21730, OMERI07G21770, OMERI07G21880, OMERI07G21920, OMERI07G21940, OMERI07G22250, OMERI07G22640,
OMERI07G22790, OMERI07G22920, OMERI07G23040, OMERI07G23050, OMERI07G23310, OMERI07G23370, OMERI07G23750, OMERI07G23770, OMERI07G23820, OMERI07G23900, OMERI08G00100, OMERI08G00250, OMERI08G00480, OMERI08G00560, OMERI08G00600, OMERI08G00770, OMERI08G00780, OMERI08G01230, OMERI08G01280, OMERI08G01320, OMERI08G01430, OMERI08G01530, OMERI08G01650, OMERI08G01800, OMERI08G02010,
OMERI08G02020, OMERI08G02320, OMERI08G02780, OMERI08G02860, OMERI08G03290, OMERI08G03380, OMERI08G03390, OMERI08G03540, OMERI08G03650, OMERI08G03680, OMERI08G04210, OMERI08G04400, OMERI08G04480, OMERI08G04650, OMERI08G05050, OMERI08G05230, OMERI08G05470, OMERI08G05630, OMERI08G05650, OMERI08G06030, OMERI08G06480, OMERI08G07100, OMERI08G07240, OMERI08G07380, OMERI08G07390,
OMERI08G07490, OMERI08G08080, OMERI08G08680, OMERI08G08880, OMERI08G09310, OMERI08G09950, OMERI08G10540, OMERI08G10630, OMERI08G10650, OMERI08G10920, OMERI08G11060, OMERI08G11110, OMERI08G11450, OMERI08G11560, OMERI08G11690, OMERI08G11700, OMERI08G11960, OMERI08G12450, OMERI08G12520, OMERI08G12990, OMERI08G13650, OMERI08G13690, OMERI08G13760, OMERI08G13780, OMERI08G14090,
OMERI08G14240, OMERI08G14520, OMERI08G15290, OMERI08G15980, OMERI08G16400, OMERI08G17100, OMERI08G17770, OMERI08G17780, OMERI08G18320, OMERI08G18560, OMERI08G18850, OMERI09G00030, OMERI09G00680, OMERI09G00820, OMERI09G00830, OMERI09G00870, OMERI09G00980, OMERI09G01700, OMERI09G01710, OMERI09G02120, OMERI09G02760, OMERI09G03130, OMERI09G03350, OMERI09G03590, OMERI09G03690,
OMERI09G03860, OMERI09G03920, OMERI09G04680, OMERI09G05160, OMERI09G05480, OMERI09G05530, OMERI09G05660, OMERI09G05870, OMERI09G06420, OMERI09G07310, OMERI09G07320, OMERI09G07780, OMERI09G08320, OMERI09G08460, OMERI09G08470, OMERI09G08530, OMERI09G08730, OMERI09G08920, OMERI09G08960, OMERI09G09000, OMERI09G09550, OMERI09G09560, OMERI09G09720, OMERI09G10220, OMERI09G10360,
OMERI09G10560, OMERI09G11450, OMERI09G11630, OMERI09G11770, OMERI09G12150, OMERI09G12540, OMERI09G12830, OMERI09G13140, OMERI09G13400, OMERI09G13630, OMERI09G13830, OMERI09G13870, OMERI09G14040, OMERI09G14140, OMERI09G14420, OMERI09G14550, OMERI09G14980, OMERI09G14990, OMERI09G15060, OMERI09G15090, OMERI09G15110, OMERI10G00170, OMERI10G00240, OMERI10G00310, OMERI10G00750,
OMERI10G00840, OMERI10G00870, OMERI10G01170, OMERI10G01190, OMERI10G01290, OMERI10G01360, OMERI10G01610, OMERI10G01820, OMERI10G01830, OMERI10G01980, OMERI10G02140, OMERI10G02290, OMERI10G02340, OMERI10G02420, OMERI10G02760, OMERI10G02850, OMERI10G02880, OMERI10G03210, OMERI10G03310, OMERI10G03370, OMERI10G03400, OMERI10G03570, OMERI10G03720, OMERI10G03900, OMERI10G04250,
OMERI10G04510, OMERI10G04700, OMERI10G05160, OMERI10G05950, OMERI10G06300, OMERI10G06330, OMERI10G06430, OMERI10G06680, OMERI10G06890, OMERI10G07490, OMERI10G07790, OMERI10G08970, OMERI10G08980, OMERI10G09250, OMERI10G09260, OMERI10G09920, OMERI10G10080, OMERI10G10330, OMERI10G10650, OMERI10G10710, OMERI10G10820, OMERI10G10890, OMERI10G10900, OMERI10G11120, OMERI10G11460,
OMERI10G11770, OMERI10G11790, OMERI10G11910, OMERI10G13200, OMERI10G13380, OMERI10G13400, OMERI10G13540, OMERI10G13960, OMERI10G14190, OMERI10G14340, OMERI10G14360, OMERI10G14460, OMERI10G14480, OMERI10G14520, OMERI10G14620, OMERI10G14930, OMERI10G15010, OMERI10G15020, OMERI10G15200, OMERI11G00320, OMERI11G00550, OMERI11G00690, OMERI11G00950, OMERI11G01010, OMERI11G01270,
OMERI11G01420, OMERI11G01490, OMERI11G01580, OMERI11G01770, OMERI11G02300, OMERI11G02500, OMERI11G03010, OMERI11G03050, OMERI11G03390, OMERI11G03440, OMERI11G03490, OMERI11G03510, OMERI11G03550, OMERI11G03870, OMERI11G03980, OMERI11G04030, OMERI11G04550, OMERI11G04580, OMERI11G04650, OMERI11G04900, OMERI11G04980, OMERI11G04990, OMERI11G05170, OMERI11G05320, OMERI11G05710,
OMERI11G05720, OMERI11G06310, OMERI11G06440, OMERI11G06670, OMERI11G06680, OMERI11G06830, OMERI11G07030, OMERI11G07280, OMERI11G07390, OMERI11G07520, OMERI11G07750, OMERI11G07860, OMERI11G08050, OMERI11G08700, OMERI11G08720, OMERI11G08860, OMERI11G09570, OMERI11G09620, OMERI11G09810, OMERI11G09930, OMERI11G10280, OMERI11G10340, OMERI11G10490, OMERI11G11120, OMERI11G11140,
OMERI11G11210, OMERI11G11580, OMERI11G11600, OMERI11G11640, OMERI11G11810, OMERI11G11860, OMERI11G12000, OMERI11G12020, OMERI11G12220, OMERI11G12330, OMERI11G12360, OMERI11G12740, OMERI11G13110, OMERI11G13190, OMERI11G13440, OMERI11G13500, OMERI11G13580, OMERI11G13670, OMERI11G13720, OMERI11G14110, OMERI11G14510, OMERI11G14660, OMERI11G14800, OMERI11G14990, OMERI11G15040,
OMERI11G16560, OMERI11G16570, OMERI11G16580, OMERI11G16720, OMERI11G16770, OMERI11G16950, OMERI11G17020, OMERI11G17200, OMERI11G17240, OMERI11G17270, OMERI11G17610, OMERI11G17700, OMERI11G17910, OMERI11G17920, OMERI11G17930, OMERI11G18220, OMERI11G18290, OMERI11G18360, OMERI11G18380, OMERI11G18390, OMERI11G18870, OMERI11G19050, OMERI11G19060, OMERI11G19240, OMERI11G19400,
OMERI11G19450, OMERI11G19460, OMERI12G00190, OMERI12G00580, OMERI12G01070, OMERI12G01290, OMERI12G01710, OMERI12G01730, OMERI12G01740, OMERI12G02130, OMERI12G02330, OMERI12G03200, OMERI12G03220, OMERI12G03590, OMERI12G03950, OMERI12G04480, OMERI12G04520, OMERI12G04570, OMERI12G04600, OMERI12G04930, OMERI12G04980, OMERI12G04990, OMERI12G05210, OMERI12G05430, OMERI12G05550,
OMERI12G05660, OMERI12G05800, OMERI12G05810, OMERI12G05880, OMERI12G05940, OMERI12G06200, OMERI12G06330, OMERI12G06350, OMERI12G06640, OMERI12G06700, OMERI12G06860, OMERI12G06880, OMERI12G06930, OMERI12G06970, OMERI12G07090, OMERI12G07190, OMERI12G07260, OMERI12G07300, OMERI12G07340, OMERI12G07600, OMERI12G07630, OMERI12G07760, OMERI12G07900, OMERI12G07950, OMERI12G07980,
OMERI12G08210, OMERI12G08250, OMERI12G08340, OMERI12G08510, OMERI12G08690, OMERI12G08890, OMERI12G08900, OMERI12G08920, OMERI12G09920, OMERI12G09950, OMERI12G10270, OMERI12G10310, OMERI12G10320, OMERI12G10560, OMERI12G10720, OMERI12G10900, OMERI12G11000, OMERI12G11100, OMERI12G11270, OMERI12G11420, OMERI12G11460, OMERI12G11500, OMERI12G12450, OMERI12G12780, OMERI12G12850,
OMERI12G13340, OMERI12G13420, OMERI12G13750, OMERI12G13910, OMERI12G13930, OMERI12G14210, OMERI12G14320, OMERI12G14580, OMERI12G14590, OMERI12G14850, OMERI12G14930, OMERI12G15110, RBCS, TRNA_100, TRNA_110, TRNA_118, TRNA_132, TRNA_133, TRNA_135, TRNA_142, TRNA_165, TRNA_178, TRNA_204, TRNA_213, TRNA_290,
TRNA_300, TRNA_332, TRNA_346, TRNA_410, TRNA_414, TRNA_428, TRNA_483, TRNA_495, TRNA_521, TRNA_531, TRNA_54, TRNA_541, TRNA_67

Regulon: OMERI01G26210 targets
